Tetrahydrofolate biosynthesis in Globisporangium ultimum DAOM BR144

Class: Cofactor biosynthesis. Proteins placed by automatic annotation (unreviewed entries).

Other members. Genes: PYU1_G011108 (K3X1N3)
